Organism: Nitrincola lacisaponensis. Proteins placed by automatic annotation (unreviewed entries).

Sub-pathway: ppGpp from GDP
Step 1 of 1: guanosine-3',5'-bis(diphosphate) 3'-diphosphatase (EC 3.1.7.2). Genes: ADINL_0367 (A0A063Y9Q5)
  guanosine 3',5'-bis(diphosphate) + H2O = GDP + diphosphate + H(+) [RHEA:14253]

Pathway: ppGpp biosynthesis (purine metabolism) in Nitrincola lacisaponensis.
